Pathway: Mismatch repair - Pyrobaculum aerophilum
KEGG pathway pai03430
Organism: Pyrobaculum aerophilum (Prokaryotes > Archaea > Thermoproteota > Pyrobaculum)
Projected from a reference pathway through KEGG orthologs, so not all of it need apply to this organism.
Class: Genetic Information Processing > Replication and repair

DNA mismatch repair (MMR) is a highly conserved biological pathway that plays a key role in maintaining genomic stability. MMR corrects DNA mismatches generated during DNA replication, thereby preventing mutations from becoming permanent in dividing cells. MMR also suppresses homologous recombination and was recently shown to play a role in DNA damage signaling. Defects in MMR are associated with genome-wide instability, predisposition to certain types of cancer including HNPCC, resistance to certain chemotherapeutic agents, and abnormalities in meiosis and sterility in mammalian systems. The Escherichia coli MMR pathway has been extensively studied and is well characterized. In E. coli, the mismatch-activated MutS-MutL-ATP complex licenses MutH to incise the nearest unmethylated GATC sequence. UvrD and an exonuclease generate a gap. This gap is filled by pol III and DNA ligase. The GATC sites are then methylated by Dam. Several human MMR proteins have been identified based on their homology to E. coli MMR proteins. These include human homologs of MutS and MutL. Although E. coli MutS and MutL proteins are homodimers, human MutS and MutL homologs are heterodimers. The role of hemimethylated dGATC sites as a signal for strand discrimination is not conserved from E. coli to human. Human MMR is presumed to be nick-directed in vivo, and is thought to discriminate daughter and template strands using a strand-specific nick.

## Genes
- PAE2792: conserved hypothetical protein part 1, authentic frameshift [K07462; EC 3.1.-.-]
- PAE0720: proliferating-cell nuclear antigen homolog (PCNA) [K04802]
- PAE3038: proliferating-cell nuclear antigen homolog (PCNA) [K04802]
- PAE0833: DNA ligase [K10747; EC 6.5.1.1, 6.5.1.6, 6.5.1.7]
